Molybdopterin biosynthesis in Heliobacterium mobile

Class: Cofactor biosynthesis. Proteins placed by automatic annotation (unreviewed entries).

Member: molybdopterin molybdotransferase (EC 2.10.1.1). Genes: GJ688_04270 (Q8GDS0), GJ688_04275 (A0A6I3SH76), GJ688_08305 (A0A6I3SJD8), GJ688_17030 (A0A6I3SNM5)
  adenylyl-molybdopterin + molybdate = Mo-molybdopterin + AMP + H(+) [RHEA:35047]
Member: GTP 3',8-cyclase (EC 4.1.99.22). Genes: moaA (GJ688_08925, Q8GDR9)
  GTP + AH2 + S-adenosyl-L-methionine = (8S)-3',8-cyclo-7,8-dihydroguanosine 5'-triphosphate + 5'-deoxyadenosine + L-methionine + A + H(+) [RHEA:49576]
Member: cyclic pyranopterin monophosphate synthase (EC 4.6.1.17). Genes: moaC (GJ688_08920, A0A6I3SJP2)
  (8S)-3',8-cyclo-7,8-dihydroguanosine 5'-triphosphate = cyclic pyranopterin phosphate + diphosphate [RHEA:49580]
